A KEGG organism pathway
Organism: Mucilaginibacter daejeonensis (Prokaryotes > Bacteria > Bacteroidota > Mucilaginibacter)
Projected from a reference pathway through KEGG orthologs, so not all of it need apply to this organism.

## Reactions
  L-Tyrosine <=> 3-(4-Hydroxyphenyl)pyruvate. L-Tyrosine + 2-Oxoglutarate <=> 3-(4-Hydroxyphenyl)pyruvate + L-Glutamate (R00734, EC 2.6.1.1, 2.6.1.9). Catalysed by aspartate aminotransferase: LLH06_13985, LLH06_01755, LLH06_06905; histidinol-phosphate aminotransferase: hisC (LLH06_11345).
  Prephenate => 3-(4-Hydroxyphenyl)pyruvate. Prephenate + NAD+ <=> 3-(4-Hydroxyphenyl)pyruvate + CO2 + NADH + H+ (R01728, EC 1.3.1.12). Catalysed by prephenate dehydrogenase: LLH06_17425.

The pathway described above: Novobiocin biosynthesis - Mucilaginibacter daejeonensis
KEGG pathway mdj00401
Class: Metabolism > Biosynthesis of other secondary metabolites
